A KEGG organism pathway
Organism: Algimonas porphyrae (Prokaryotes > Bacteria > Alphaproteobacteria > Algimonas)
The steps and any description are KEGG's general ones. This genome's genes are matched to them by orthology.
Only part of this genome's gene assignments is listed here.

## Genes
rplA (AB6B39_12595): large subunit ribosomal protein L1 [K02863]
rplJ (AB6B39_12590): large subunit ribosomal protein L10 [K02864]
rplK (AB6B39_12600): large subunit ribosomal protein L11 [K02867]
rplN (AB6B39_03545): large subunit ribosomal protein L14 [K02874]
rplP (AB6B39_03530): large subunit ribosomal protein L16 [K02878]
rplQ (AB6B39_03620): large subunit ribosomal protein L17 [K02879]
rplR (AB6B39_03575): large subunit ribosomal protein L18 [K02881]
rplT (AB6B39_04535): large subunit ribosomal protein L20 [K02887]
rplU (AB6B39_08540): large subunit ribosomal protein L21 [K02888]
rplV (AB6B39_03520): large subunit ribosomal protein L22 [K02890]
rplX (AB6B39_03550): large subunit ribosomal protein L24 [K02895]
rpmA (AB6B39_08535): large subunit ribosomal protein L27 [K02899]
rpmB (AB6B39_13290): large subunit ribosomal protein L28 [K02902]
rpmC (AB6B39_03535): large subunit ribosomal protein L29 [K02904]
rplC (AB6B39_03495): large subunit ribosomal protein L3 [K02906]
rpmD (AB6B39_03585): large subunit ribosomal protein L30 [K02907]
rpmE (AB6B39_01300): large subunit ribosomal protein L31 [K02909]
rpmF (AB6B39_07870): large subunit ribosomal protein L32 [K02911]
rpmG (AB6B39_07110): large subunit ribosomal protein L33 [K02913]
rpmH (AB6B39_03695): large subunit ribosomal protein L34 [K02914]
rpmI (AB6B39_04530): large subunit ribosomal protein L35 [K02916]
ykgO (AB6B39_04250): large subunit ribosomal protein L36 [K02919]
rplE (AB6B39_03555): large subunit ribosomal protein L5 [K02931]
rplL (AB6B39_12585): large subunit ribosomal protein L7/L12 [K02935]
rpsA (AB6B39_05930): small subunit ribosomal protein S1 [K02945]
rpsK (AB6B39_03610): small subunit ribosomal protein S11 [K02948]
rpsL (AB6B39_03415): small subunit ribosomal protein S12 [K02950]
rpsM (AB6B39_03605): small subunit ribosomal protein S13 [K02952]
rpsN (AB6B39_03560): small subunit ribosomal protein S14 [K02954]
rpsO (AB6B39_03000): small subunit ribosomal protein S15 [K02956]
rpsP (AB6B39_04550): small subunit ribosomal protein S16 [K02959]
rpsQ (AB6B39_03540): small subunit ribosomal protein S17 [K02961]
rpsR (AB6B39_12120): small subunit ribosomal protein S18 [K02963]
rpsS (AB6B39_03515): small subunit ribosomal protein S19 [K02965]
rpsB (AB6B39_10250): small subunit ribosomal protein S2 [K02967]
rpsU (AB6B39_10070): small subunit ribosomal protein S21 [K02970]
rpsC (AB6B39_03525): small subunit ribosomal protein S3 [K02982]
rpsD (AB6B39_11265): small subunit ribosomal protein S4 [K02986]
rpsE (AB6B39_03580): small subunit ribosomal protein S5 [K02988]
rpsF (AB6B39_12115): small subunit ribosomal protein S6 [K02990]
rpsG (AB6B39_03420): small subunit ribosomal protein S7 [K02992]
rpsH (AB6B39_03565): small subunit ribosomal protein S8 [K02994]
rpsI (AB6B39_09230): small subunit ribosomal protein S9 [K02996]

Name of this pathway: Ribosome - Algimonas porphyrae
KEGG pathway apop03010
Class: Genetic Information Processing > Translation
